Glyoxylate cycle in Hymenobacter lapidiphilus

Class: Carbohydrate metabolism. Proteins placed by automatic annotation (unreviewed entries).

Sub-pathway: (S)-malate from isocitrate
Step 2 of 2: malate synthase (EC 2.3.3.9). Genes: aceB (HW554_01635, A0A7Y7U3Z5)
  glyoxylate + acetyl-CoA + H2O = (S)-malate + CoA + H(+) [RHEA:18181]
